Organism: Secale cereale
Source: MapMan bin assignment (PLAZA 5.0)

Genes assigned to this bin (1):
- GWHGASIY017801

MapMan bin: Enzyme classification > EC_1 oxidoreductases > EC_1.6 oxidoreductase acting on NADH or NADPH
Identifier: 50.1.6
Parent bin: Enzyme classification > EC_1 oxidoreductases
